RNA polymerase - Manduca sexta (tobacco hornworm)
KEGG pathway msex03020
Organism: Manduca sexta (tobacco hornworm) (Eukaryotes > Animals > Insects > Lepidoptera)
Projected from a reference pathway through KEGG orthologs, so not all of it need apply to this organism.
Class: Genetic Information Processing > Transcription

[Genes]
* RpII140 (115448275): DNA-directed RNA polymerase II subunit RPB2 [K03010; EC 2.7.7.6]
* RpII215 (115455995): DNA-directed RNA polymerase II subunit RPB1 [K03006; EC 2.7.7.6]
* RpII33 (115446938): DNA-directed RNA polymerase II subunit RPB3 [K03011]
* Rpb11 (115445173): DNA-directed RNA polymerase II subunit RPB11 [K03008]
* Polr2D (115456079): DNA-directed RNA polymerase II subunit Rpb4 [K03012]
* Rpb7 (115448333): DNA-directed RNA polymerase II subunit RPB7 [K03015]
* 119191352: DNA-directed RNA polymerase II subunit RPB9-like [K03017]
* RpII15 (115451700): DNA-directed RNA polymerase II subunit RPB9 [K03017]
* Polr2M (115443089): DNA-directed RNA polymerase II subunit GRINL1A [K21987]
* RpIII128 (115454764): DNA-directed RNA polymerase III subunit RPC2 [K03021; EC 2.7.7.6]
* Polr3A (115449239): DNA-directed RNA polymerase III subunit RPC1 [K03018; EC 2.7.7.6]
* l(2)37Cg (115454016): probable DNA-directed RNA polymerases I and III subunit RPAC2 [K03020]
* Polr1C (115452269): DNA-directed RNA polymerases I and III subunit RPAC1 [K03027]
* RpIIIC53 (115444354): DNA-directed RNA polymerase III subunit RPC4 [K03026]
* Polr3E (115442776): DNA-directed RNA polymerase III subunit RPC5 [K14721]
* Polr3F (115451520): probable DNA-directed RNA polymerase III subunit RPC6 [K03025]
* Polr3G (115450986): DNA-directed RNA polymerase III subunit RPC7-like [K03024]
* Polr3H (115450637): DNA-directed RNA polymerase III subunit RPC8 [K03022]
* 115443074: DNA-directed RNA polymerase III subunit RPC9 isoform X1 [K25304]
* Polr3K (115441339): DNA-directed RNA polymerase III subunit RPC10 [K03019]
* RpI135 (115447098): DNA-directed RNA polymerase I subunit RPA2 [K03002; EC 2.7.7.6]
* RpI1 (115442805): DNA-directed RNA polymerase I subunit RPA1 [K02999; EC 2.7.7.6]
* RpI12 (115448568): DNA-directed RNA polymerase I subunit RPA12 [K03000]
* 115441522: LOW QUALITY PROTEIN: DNA-directed RNA polymerase I subunit RPA43 [K03004]
* Polr1F (119193479): LOW QUALITY PROTEIN: DNA-directed RNA polymerase I subunit RPA43-like [K03004]
* 115450636: uncharacterized protein LOC115450636 [K03005]
* Rpb5 (115444728): DNA-directed RNA polymerases I, II, and III subunit RPABC1 [K03013]
* RpII18 (115447332): DNA-directed RNA polymerases I, II, and III subunit RPABC2 [K03014]
* Rpb8 (115454483): DNA-directed RNA polymerases I, II, and III subunit RPABC3 [K03016]
* Rpb12 (115445459): DNA-directed RNA polymerases I, II, and III subunit RPABC4 [K03009]
* Rpb10 (115440462): DNA-directed RNA polymerases I, II, and III subunit RPABC5 [K03007]
